Taurine and hypotaurine metabolism - Serpula lacrymans
KEGG pathway sla00430
Organism: Serpula lacrymans (Eukaryotes > Fungi > Basidiomycetes > Agaricomycetes)
Projected from a reference pathway through KEGG orthologs, so not all of it need apply to this organism.
Class: Metabolism > Metabolism of other amino acids

Reactions
- Acetyl phosphate <=> Acetate. ATP + Acetate <=> ADP + Acetyl phosphate (R00315, EC 2.7.2.1). Catalysed by acetate kinase: SERLADRAFT_468508.
- L-Cysteate => Taurine. L-Cysteate <=> Taurine + CO2 (R01682, EC 4.1.1.15). Catalysed by glutamate decarboxylase: SERLADRAFT_458070, SERLADRAFT_341298.
- L-Glutamate => 2-Oxoglutarate. L-Glutamate + NAD+ + H2O <=> 2-Oxoglutarate + Ammonia + NADH + H+ (R00243, EC 1.4.1.2). Catalysed by glutamate dehydrogenase: SERLADRAFT_439072.
- Taurine => 5-L-Glutamyl-taurine. (5-L-Glutamyl)-peptide + Taurine <=> Peptide + 5-L-Glutamyl-taurine (R01687, EC 2.3.2.2). Catalysed by gamma-glutamyltranspeptidase / glutathione hydrolase: SERLADRAFT_444513; gamma-glutamyltranspeptidase / glutathione hydrolase / leukotriene-C4 hydrolase: SERLADRAFT_388352.
- 3-Sulfino-L-alanine => Hypotaurine. 3-Sulfino-L-alanine <=> Hypotaurine + CO2 (R02466, EC 4.1.1.15). Catalysed by glutamate decarboxylase: SERLADRAFT_458070, SERLADRAFT_341298.

Compounds on the reference map, across all species
Pyruvate; Acetyl-CoA; L-Glutamate; 2-Oxoglutarate; Acetate; L-Alanine; Acetaldehyde; Sulfite; L-Cysteine; Acetyl phosphate; Taurine; L-Cysteate; Hypotaurine; Sulfoacetaldehyde; 3-Sulfino-L-alanine; Cysteamine; Taurocyamine; N-Phosphotaurocyamine; Taurocholate; 2-Hydroxyethanesulfonate; 5-L-Glutamyl-taurine; Aminoacetaldehyde; Sulfoacetate; Sulfoacetyl-CoA

Related pathways
- Cysteine and methionine metabolism; Cyanoamino acid metabolism; Glutathione metabolism; Pyruvate metabolism; Sulfur metabolism
